Methylglyoxal degradation in Paraburkholderia caballeronis

Class: Secondary metabolite metabolism. Proteins placed by automatic annotation (unreviewed entries).

Sub-pathway: (R)-lactate from methylglyoxal
Step 1 of 2: lactoylglutathione lyase (EC 4.4.1.5). Genes: SAMN05192542_107190 (A0A1H7PWH9)
  (R)-S-lactoylglutathione = methylglyoxal + glutathione [RHEA:19069]
Step 2 of 2: hydroxyacylglutathione hydrolase (EC 3.1.2.6). Genes: gloB (SAMN05192542_104216, A0A1H7L6Z7), gloB (SAMN05192542_10581, A0A1H7MN99)
  an S-(2-hydroxyacyl)glutathione + H2O = a 2-hydroxy carboxylate + glutathione + H(+) [RHEA:21864]

Not placed at a step:
Other members. Genes: SAMN05192542_104217 (A0A1H7L7C9)
